Lasiosphaeria ovina CBS 958.72 v1.0 (Lasov1)

Carbohydrate-active enzymes of this genome, by CAZy family (JGI protein ids).
Taxonomy ID: 92902
Lineage: cellular organisms; Eukaryota; Opisthokonta; Fungi; Dikarya; Ascomycota; saccharomyceta; Pezizomycotina; leotiomyceta; sordariomyceta; Sordariomycetes; Sordariomycetidae; Sordariales; Lasiosphaeriaceae; Lasiosphaeria
PMID: 37820761
Glycoside Hydrolases (GH) in 275 proteins; GlycosylTransferases (GT) in 113 proteins; Polysaccharide Lyases (PL) in 6 proteins; Carbohydrate Esterases (CE) in 35 proteins; Auxiliary Activitys (AA) in 128 proteins; Carbohydrate-Binding Modules (CBM) in 70 proteins

GH1 (1): 717716
GH2 (9): 577187; 567619; 558073; 590212; 724304; 679538; 19899; 698539; 517062
GH3 (13): 619425; 226428; 635851; 402009; 679235; 557172; 591112; 647789; 564805; 674120; 518331; 656139; 536887
GH5 (19): 656843; 578060; 699250; 608538; 519886; 540717; 649909; 573756; 550886; 515587; 192411; 96999; 238893; 654811; 577120; 676998; 643051; 704512; 587197
GH6 (1): 567276
GH7 (10): 575495; 525816; 673009; 118580; 591790; 90052; 216381; 584521; 691279; 524006
GH7+CBM1 (1): 539482
GH10 (6): 517091; 651883; 691033; 715855; 655024; 652094
GH10+CBM1 (1): 684081
GH11 (5): 548459; 720683; 600004; 528521; 664784
GH11+CBM1 (1): 710510
GH12 (3): 645254; 198385; 532442
GH13 (7): 596619; 305615; 325506; 526623; 524834; 615218; 2449
GH13+CBM20 (1): 537944
GH13+GH133 (1): 23028
GH13+GT5 (5): 389113; 2504; 551529; 700204; 526677
GH15 (1): 106862
GH15+CBM20 (2): 528897; 344896
GH16 (19): 593611; 577070; 145366; 694299; 681560; 710658; 635441; 367423; 532113; 204490; 645593; 588981; 156359; 651605; 105085; 611392; 559011; 568699; 497825
GH16+CBM1 (1): 108440
GH17 (5): 709195; 195983; 223123; 533845; 684308
GH18 (11): 232862; 539513; 690163; 101093; 28942; 703213; 276200; 580564; 218874; 620391; 687742
GH18+CBM1 (1): 520615
GH18+CBM18+GH18 (1): 672747
GH18+CBM50 (1): 377232
GH20 (1): 673072
GH24 (1): 525410
GH25 (1): 154
GH28 (4): 146084; 535881; 487084; 517518
GH30 (7): 665919; 547439; 694718; 694794; 530952; 523812; 591545
GH31 (6): 618603; 270312; 253407; 642983; 515976; 635920
GH35 (1): 723799
GH36 (2): 645087; 632515
GH37 (2): 401618; 515440
GH38 (1): 63601
GH43 (5): 558713; 721303; 701714; 663163; 274266
GH43+CBM35 (1): 715885
GH43+CBM91 (3): 672125; 200186; 641708
GH43+CBMnc (2): 529975; 654603
GH45 (3): 663441; 59240; 674592
GH45+CBM1 (1): 654450
GH47 (11): 597943; 656654; 680836; 528848; 552360; 677653; 59462; 721308; 567691; 36023; 645536
GH51 (2): 698279; 572670
GH53 (1): 598598
GH55 (10): 487105; 109718; 388017; 649423; 666742; 681410; 593021; 708170; 680190; 689763
GH62 (1): 662957
GH62+CBM1 (1): 650970
GH63 (2): 583008; 249213
GH64 (2): 417112; 589901
GH67 (1): 367800
GH71 (4): 305420; 648062; 526418; 651246
GH71+CBM24 (1): 592717
GH71+CBM24+CBM24 (1): 209169
GH72 (4): 146018; 307196; 678898; 628806
GH72+CBM43 (1): 638154
GH75 (3): 699119; 516175; 690043
GH76 (12): 648925; 397003; 599685; 294303; 712048; 521959; 619882; 520793; 572651; 583030; 55133; 626309
GH78 (1): 625040
GH79 (3): 525475; 647187; 645217
GH81 (1): 516592
GH92 (2): 514966; 545885
GH93 (3): 202244; 551570; 721895
GH94 (1): 220155
GH105 (2): 93567; 648245
GH114 (3): 646755; 72686; 521231
GH115 (2): 272332; 573995
GH125 (4): 517598; 614239; 697880; 646246
GH128 (4): 335624; 200231; 612610; 124842
GH131 (1): 166360
GH131+CBM1 (1): 627344
GH132 (2): 48481; 184917
GH135 (1): 573130
GH152 (1): 688070
GH154 (1): 625347
GHnc (10): 516833; 650369; 700329; 564133; 27418; 705164; 660562; 21362; 722260; 535949
GT1 (11): 44587; 627659; 518479; 677212; 589932; 648398; 545495; 519725; 645364; 530876; 718873
GT2 (17): 125318; 343596; 265475; 711068; 16989; 343580; 672081; 643541; 359274; 516301; 592553; 681119; 347515; 538484; 651088; 649071; 116378
GT3 (1): 625452
GT4 (6): 524831; 629656; 577842; 197498; 646157; 307092
GT8 (3): 395508; 284552; 676477
GT15 (5): 568674; 624661; 82818; 651252; 130081
GT17 (1): 25171
GT20 (3): 20593; 222405; 95855
GT21 (1): 290076
GT22 (4): 615078; 610083; 612851; 715256
GT24 (1): 572622
GT31 (4): 135462; 528199; 524984; 236317
GT32 (7): 589397; 288097; 359148; 49245; 563329; 664734; 681442
GT33 (1): 610879
GT34 (2): 104714; 333107
GT35 (1): 127384
GT39 (3): 650599; 641009; 558693
GT41 (1): 272792
GT48 (1): 573439
GT50 (1): 640682
GT55 (1): 540436
GT57 (2): 38709; 611922
GT58 (1): 568082
GT59 (1): 610759
GT62 (3): 395811; 10851; 176913
GT64 (2): 676379; 697776
GT66 (1): 516376
GT69 (3): 588949; 218217; 520531
GT71 (1): 642779
GT76 (1): 82944
GT90 (4): 565523; 697214; 648168; 186657
GT139 (1): 82820
GTnc (13): 518082; 562309; 648723; 648907; 711098; 288043; 581081; 686377; 249871; 392356; 589485; 597150; 205713
PL1 (1): 649905
PL4 (2): 698613; 710363
PL7 (1): 677690
PL35 (1): 649069
PL42 (1): 540821
CE1 (6): 649127; 680506; 653014; 538926; 496880; 650230
CE1+CBM1 (1): 17711
CE3 (4): 718248; 725557; 654854; 539514
CE4 (4): 195553; 237125; 533872; 524717
CE5 (5): 521253; 689130; 695133; 647832; 694723
CE5+CBM1 (1): 584403
CE8 (1): 674172
CE9 (1): 81137
CE12 (1): 535078
CE15 (4): 600436; 700901; 622319; 681681
CE16 (2): 650062; 294336
CEnc (1): 534453
AA1 (24): 666133; 658047; 651099; 719099; 584429; 574520; 321926; 723316; 390651; 635162; 252392; 51546; 230876; 571603; 525421; 548899; 676766; 236391; 667547; 144708; 208543; 575688; 541690; 135538
AA2 (2): 602430; 39932
AA3 (28): 723092; 697926; 199934; 534723; 700876; 669764; 596679; 99650; 181863; 490874; 713097; 704705; 529836; 296778; 363311; 597310; 702437; 537989; 562183; 592052; 390475; 695505; 612682; 710373; 577174; 216216; 538996; 641526
AA4 (3): 560811; 692222; 645029
AA5 (2): 529089; 653888
AA6 (1): 4775
AA7 (4): 522060; 647713; 414925; 585065
AA8 (8): 648596; 672096; 597016; 617383; 248854; 688041; 535290; 616977
AA8+AA3 (1): 206703
AA8+AA3+CBM1 (1): 707572
AA8+CBM50 (1): 249523
AA9 (29): 593310; 557527; 597920; 683180; 699152; 681271; 575727; 650948; 342374; 588126; 337795; 646340; 616966; 232235; 232573; 677320; 532715; 552036; 723034; 96638; 711701; 21900; 681377; 124918; 531563; 702277; 206686; 684943; 550542
AA9+CBM1 (4): 644945; 722692; 651532; 722205
AA11 (6): 306319; 651573; 275272; 506090; 691550; 418744
AA12 (5): 517524; 109877; 576175; 701638; 649207
AA13+CBM20 (1): 705801
AA14 (2): 574371; 678506
AA16 (3): 528930; 200548; 114041
CBM1 (4): 718641; 717170; 635933; 571419
CBM1+CE16 (1): 648385
CBM1+GH5 (1): 21928
CBM1+GH6 (1): 252592
CBM18 (1): 724814
CBM18+CBM18 (2): 694550; 709143
CBM18+CBM18+CBM18 (2): 659382; 627702
CBM18+CE4 (1): 657927
CBM18+CE4+CBM18+CBM18 (1): 519882
CBM18+GH16 (1): 540423
CBM18+GH18 (2): 580387; 709138
CBM21 (2): 527999; 633058
CBM35+GH26 (1): 665168
CBM48 (1): 70351
CBM48+GH13 (1): 650392
CBM50 (4): 589643; 520994; 688987; 670881
CBM50+CBM18 (1): 697086
CBM50+CBM18+CBM50 (1): 589637
CBM50+CBM50 (3): 664719; 675386; 718648
CBM50+CBM50+CBM50+CBM50 (1): 707942
CBM52 (1): 195181
CBM87+CE18 (1): 72677
CBMnc (2): 702425; 409770
CBMnc+AA5 (1): 576212